Organism: Mammaliicoccus sciuri FDAARGOS 285, genome GCF_002209165.2 (Bacilli); 8 of 8 orthologous groups of one pathway present.

- Zwf, Glucose-6-phosphate dehydrogenase (COG0364; EC 1.1.1.49): CEP64_RS19850 (WP_058592327.1, 494 aa)
- Pgl, 6-phosphogluconolactonase (COG0363; EC 3.1.1.31): CEP64_RS18070 (WP_048539838.1, 199 aa), CEP64_RS25470 (WP_084755382.1, 251 aa)
- Gnd, 6-phosphogluconate dehydrogenase (COG0362; EC 1.1.1.44): CEP64_RS19840 (WP_058592325.1, 467 aa)
- Rpe, Ribulose-5-phosphate 3-epimerase (COG0036; EC 5.1.3.1): CEP64_RS21475 (WP_058591365.1, 215 aa), CEP64_RS25075 (WP_049319517.1, 227 aa)
- RpiA, Ribose 5-phosphate isomerase A (COG0120; EC 5.3.1.6): CEP64_RS24765 (WP_084755296.1, 226 aa)
- RpiB, Ribose 5-phosphate isomerase B (COG0698; EC 5.3.1.6): CEP64_RS16860 (WP_025904473.1, 145 aa), CEP64_RS20440 (WP_058591294.1, 175 aa), CEP64_RS20445 (WP_058591295.1, 143 aa)
- TktA, Transketolase (COG0021; EC 2.2.1.1): CEP64_RS20710 (WP_088592382.1, 662 aa)
- TalB, Transaldolase (COG0176; EC 2.2.1.2): CEP64_RS18360 (WP_088592275.1, 236 aa)

Pathway or system: Pentose phosphate pathway.
